A KEGG organism pathway
Organism: Fervidibacillus albus (Prokaryotes > Bacteria > Bacilli > Fervidibacillus)
Derived from the reference map by orthology, which does not show that the pathway is active here.
Only part of this genome's gene assignments is listed here.

## Reactions
Adenylyl-[sulfur-carrier protein] => Thiocarboxy-[sulfur-carrier protein]. [Enzyme]-S-sulfanylcysteine + Adenylyl-[sulfur-carrier protein] + Reduced acceptor <=> AMP + Thiocarboxy-[sulfur-carrier protein] + [Enzyme]-cysteine + Acceptor (R07461, EC 2.8.1.4). Catalysed by tRNA uracil 4-sulfurtransferase: thiI (OE104_02000).
Thiamin monophosphate => Thiamine. Thiamin monophosphate + H2O <=> Thiamine + Orthophosphate (R02135, EC 3.1.3.100). Catalysed by ribosome biogenesis GTPase / thiamine phosphate phosphatase: rsgA (OE104_04925).
Thiamine => Thiamin diphosphate. ATP + Thiamine <=> AMP + Thiamin diphosphate (R00619, EC 2.7.6.2). Catalysed by thiamine pyrophosphokinase: OE104_04935.
Thiamin diphosphate => Thiamin monophosphate. Thiamin diphosphate + H2O <=> Thiamin monophosphate + Orthophosphate (R00615, EC 3.6.1.-). Catalysed by ribosome biogenesis GTPase / thiamine phosphate phosphatase: rsgA.
Thiamin diphosphate => Thiamin triphosphate. Thiamin diphosphate + ADP <=> Thiamin triphosphate + AMP (R11319, EC 2.7.4.3). Catalysed by adenylate kinase: OE104_12785.
D-Glyceraldehyde 3-phosphate + Pyruvate => 1-Deoxy-D-xylulose 5-phosphate. Pyruvate + D-Glyceraldehyde 3-phosphate <=> 1-Deoxy-D-xylulose 5-phosphate + CO2 (R05636, EC 2.2.1.7). Catalysed by 1-deoxy-D-xylulose-5-phosphate synthase: dxs (OE104_03805).

The pathway described above: Thiamine metabolism - Fervidibacillus albus
KEGG pathway faf00730
Class: Metabolism > Metabolism of cofactors and vitamins
